Gut microbiome atlas model msp_0480: Selenocompound metabolism
Organism: unclassified Lachnospiraceae (metagenomic species pangenome msp_0480)
6 reactions.
The model file names no subsystems; reactions are grouped by the subsystem or pathway that their identifiers have in BiGG, VMH, KEGG or MetaCyc, so a group may be only a fragment of its pathway.

- H2O + Selenomethionine <=> NH3 + 2-Oxobutyrate + Methaneselenol in the cytosol. Selenomethionine methanethiol-lyase (deaminating) (EC 4.4.1.11), no gene assigned.
- Selenocysteine + O-Succinylhomoserine <=> Succinate + H+ + Selenocystathionine in the cytosol. O-Succinyl-L-homoserine succinate-lyase (adding cysteine) (EC 2.5.1.48), no gene assigned.
- H2O + Selenocystathionine => NH3 + Pyruvate + Selenohomocysteine in the cytosol. Selenocystathionine L-homocysteine-lyase (deaminating) (EC 4.4.1.8), no gene assigned.
- Selenocysteine + O-Phosphorylhomoserine <=> Phosphate + H+ + Selenocystathionine in the cytosol. O-Phosphorylhomoserine succinate-lyase (adding cysteine) (EC 2.5.1.48), no gene assigned.
- 3 NADPH + 3 H+ + Selenite => 3 H2O + 3 NADP + Selenide in the cytosol. Hydrogen selenide:NADP+ oxidoreductase (EC 1.8.1.-), no gene assigned.
- H2O + ATP + Selenide <=> Phosphate + AMP + 2 H+ + Selenophosphate in the cytosol. ATP:selenide, water phosphotransferase (EC 2.7.9.3), no gene assigned.